phaeogem Laminaria digitata MALE: purine nucleobases degradation I (anaerobic)
Organism: Laminaria digitata
6 reactions and 41 genes.

1. formimidoyltetrahydrofolate cyclodeaminase
   5-formimidoyltetrahydrofolate + 2 H+ <-> ammonium + a 5,10-methenyltetrahydrofolate  (cytosol)
   Genes: L_digitata_M_contig6995_4_1

2. 5,10-Methenyltetrahydrofolate 5-hydrolase(decyclizing)
   a 5,10-methenyltetrahydrofolate + H2O <-> an N10-formyltetrahydrofolate + H+  (cytosol)
   Genes: (L_digitata_M_contig855_12_1) or (L_digitata_M_contig72210_1_1) or (L_digitata_M_contig41469_1_1 and L_digitata_M_contig112964_1_1 and L_digitata_M_contig46414_1_1) or (L_digitata_M_contig96646_1_1 and L_digitata_M_contig127592_1_1 and L_digitata_M_contig81529_1_1 and L_digitata_M_contig16308_1_1 and L_digitata_M_contig91037_1_1) or (L_digitata_M_contig46414_1_1) or (L_digitata_M_contig41469_1_1) or (L_digitata_M_contig88681_1_1) or (L_digitata_M_contig46414_1_1 and L_digitata_M_contig112964_1_1 and L_digitata_M_contig96646_1_1 and L_digitata_M_contig41469_1_1 and L_digitata_M_contig127592_1_1 and L_digitata_M_contig81529_1_1 and L_digitata_M_contig88681_1_1 and L_digitata_M_contig16308_1_1 and L_digitata_M_contig91037_1_1) or (L_digitata_M_contig16308_1_1) or (L_digitata_M_contig142077_2_1) or (L_digitata_M_contig19888_1_1)

3. 10-Formyltetrahydrofolate amidohydrolase
   an N10-formyltetrahydrofolate + H2O -> a tetrahydrofolate + formate + H+  (cytosol)
   Genes: (L_digitata_M_contig5437_1_3) or (L_digitata_M_contig82072_2_1) or (L_digitata_M_contig82072_2_1 and L_digitata_M_contig49368_2_1 and L_digitata_M_contig123581_2_1)

4. Formate:NAD+ oxidoreductase
   formate + NAD+ <-> CO2 + NADH  (cytosol)
   Genes: (L_digitata_M_contig93034_1_1) or (L_digitata_M_contig146216_1_1) or (L_digitata_M_contig125503_1_1 and L_digitata_M_contig100302_1_1 and L_digitata_M_contig65281_1_1) or (L_digitata_M_contig125503_1_1 and L_digitata_M_contig145959_1_1 and L_digitata_M_contig92499_2_1 and L_digitata_M_contig100302_1_1 and L_digitata_M_contig65281_1_1) or (L_digitata_M_contig108064_1_1) or (L_digitata_M_contig62822_1_1) or (L_digitata_M_contig139375_1_1)

5. ATP:acetate phosphotransferase
   ATP + acetate <-> ADP + acetyl phosphate  (cytosol)
   Genes: (L_digitata_M_contig32495_1_1) or (L_digitata_M_contig112068_1_1)

6. Guanine aminohydrolase
   H+ + H2O + guanine -> ammonium + xanthine  (cytosol)
   Genes: (L_digitata_M_contig6004_1_1) or (L_digitata_M_contig3372_3_2) or (L_digitata_M_contig9325_1_1 and L_digitata_M_contig6004_1_1) or (L_digitata_M_contig58205_1_1 and L_digitata_M_contig4839_1_1) or (L_digitata_M_contig122399_2_1) or (L_digitata_M_contig54769_1_1) or (L_digitata_M_contig103464_1_1) or (L_digitata_M_contig66345_3_1) or (L_digitata_M_contig133890_1_1) or (L_digitata_M_contig150332_1_1)